RNA polymerase in Halarchaeum sp. CBA1220

Genome GCF_003721175.2 (Euryarchaeota); 10 of 16 orthologous groups present.

- RpoA, DNA-directed RNA polymerase, alpha subunit/40 kD subunit (COG0202): EFA46_RS08475 (WP_123076719.1, 248 aa)
- RpoB, DNA-directed RNA polymerase, beta subunit/140 kD subunit (COG0085): EFA46_RS04985 (WP_123074352.1, 519 aa), EFA46_RS04990 (WP_123074351.1, 608 aa)
- RpoC, DNA-directed RNA polymerase, beta' subunit/160 kD subunit (COG0086): EFA46_RS04995 (WP_123074350.1, 978 aa), EFA46_RS05000 (WP_123074349.1, 394 aa)
- RpoF, DNA-directed RNA polymerase, subunit F (COG1460): EFA46_RS10180 (WP_123076121.1, 119 aa)
- RpoZ, DNA-directed RNA polymerase, subunit K/omega (COG1758): EFA46_RS08445 (WP_123076729.1, 57 aa)
- RPB5, DNA-directed RNA polymerase, subunit H, RpoH/RPB5 (COG2012): EFA46_RS04980 (WP_123074353.1, 75 aa)
- RPB7, DNA-directed RNA polymerase, subunit E'/Rpb7 (COG1095): EFA46_RS02705 (WP_123074999.1, 186 aa)
- RPB9, DNA-directed RNA polymerase, subunit M/Transcription elongation factor TFIIS (COG1594): EFA46_RS01270 (WP_123075506.1, 106 aa), EFA46_RS06525 (WP_123074071.1, 104 aa), EFA46_RS14225 (WP_123078649.1, 105 aa), EFA46_RS15355 (WP_123078875.1, 572 aa), EFA46_RS15690 (WP_123078990.1, 105 aa)
- RPB11, DNA-directed RNA polymerase, subunit L/RPAC2 (COG1761): EFA46_RS09820 (WP_123076244.1, 93 aa)
- RPC10, DNA-directed RNA polymerase, subunit RPC12/RpoP, contains C4-type Zn-finger (COG1996): EFA46_RS05830 (WP_123074201.1, 44 aa), EFA46_RS15195 (WP_148040735.1, 162 aa)
Not found in this genome: RpoD (COG0568), RpoE (COG1595), RpoE (COG3343), RpoEps (COG5503), RpoN (COG1508), FliA (COG1191)
